A KEGG organism pathway
Organism: Horticoccus luteus (Prokaryotes > Bacteria > Verrucomicrobiota > Horticoccus)
Genes are placed on KEGG's reference pathway by orthology. The organism may not use every step.

Genes
- trpE (K0B96_09505): anthranilate synthase component I [K01657; EC 4.1.3.27]
- K0B96_11745: aminodeoxychorismate/anthranilate synthase component II [K01658; EC 4.1.3.27]
- K0B96_00495: 3-deoxy-7-phosphoheptulonate synthase [K01626; EC 2.5.1.54]
- K0B96_01735: 3-deoxy-7-phosphoheptulonate synthase [K01626; EC 2.5.1.54]
- K0B96_03020: acyl--CoA ligase [K01897; EC 6.2.1.3]
- ribD (K0B96_10275): bifunctional diaminohydroxyphosphoribosylaminopyrimidine deaminase/5-amino-6-(5-phosphoribosylamino)uracil reductase RibD [K11752; EC 3.5.4.26, 1.1.1.193]
- K0B96_01905: peptide ABC transporter substrate-binding protein [K15580]
- K0B96_04225: peptide ABC transporter substrate-binding protein [K15580]
- K0B96_10955: ABC transporter permease subunit [K15581]
- K0B96_10960: ABC transporter permease subunit [K15582]
- K0B96_07260: ABC transporter ATP-binding protein [K15583]
- K0B96_07255: ATP-binding cassette domain-containing protein [K10823]
- K0B96_00540: ABC transporter permease [K02034]
- K0B96_01615: ABC transporter ATP-binding protein [K02031]
- K0B96_01610: ATP-binding cassette domain-containing protein [K02032]
- K0B96_01090: YidC/Oxa1 family insertase periplasmic-domain containing protein [K03217]
- secD (K0B96_07415): protein translocase subunit SecD [K12257]
- secE (K0B96_03630): preprotein translocase subunit SecE [K03073]
- secG (K0B96_08215): preprotein translocase subunit SecG [K03075]
- secY (K0B96_03785): preprotein translocase subunit SecY [K03076]
- yajC (K0B96_07410): preprotein translocase subunit YajC [K03210]
- secA (K0B96_04590): preprotein translocase subunit SecA [K03070; EC 7.4.2.8]
- K0B96_16710: hypothetical protein [K03070; EC 7.4.2.8]
- ftsY (K0B96_13330): signal recognition particle-docking protein FtsY [K03110]
- ffh (K0B96_08175): signal recognition particle protein [K03106; EC 3.6.5.4]

Compounds on the reference map, across all species
Oxygen; Orthophosphate; Sulfate; Succinate semialdehyde; 4-Aminobutanoate; L-Noradrenaline; L-Adrenaline; L-Fucose; N-Butyryl-L-homoserine lactone; N-(3-Oxooctanoyl)homoserine lactone; N-Heptanoylhomoserine lactone; N-(3-Hydroxy-7-cis-tetradecenoyl)homoserine lactone; 2-Heptyl-3-hydroxy-quinolone; AI-2; 3',5'-Cyclic diGMP; CAI-1; N-Acyl-L-homoserine lactone; cis-11-Methyl-2-dodecenoic acid; 2-Heptyl-4(1H)-quinolone; N-(4-Coumaroyl)-L-homoserine lactone; (4S)-4-Hydroxy-5-phosphooxypentane-2,3-dione; N-(3-Hydroxybutanoyl)-L-homoserine lactone; N-Hexanoyl-L-homoserine lactone; N-(3-Oxohexanoyl)-L-homoserine lactone; N-Octanoyl-L-homoserine lactone; N-3-Hydroxyoctanoyl-L-homoserine lactone; N-3-Oxo-dodecanoyl-L-homoserine lactone; cis-2-Dodecenoic acid; AIP-1; CSP; CSP; Blp; SHP2; SHP3; cCF10; iCF10; cAD1; iAD1; ComX pheromone; PhrA pentapeptide; PhrC pentapeptide; PhrE pentapeptide; PhrF pentapeptide; PhrG pentapeptide; PhrH pentapeptide; PhrK pentapeptide; NprX peptide; PapR peptide; AIP-2; AIP-3; AIP-4; AgrD peptide; AgrD1 peptide; GBAP; R-THMF

This pathway is Quorum sensing - Horticoccus luteus.
KEGG pathway ole02024
Class: Cellular Processes > Cellular community - prokaryotes

Quorum sensing (QS) is a regulatory system that allows bacteria to share information about cell density and adjust gene expression accordingly. All QS bacteria produce and release chemical signal molecules called autoinducers (AIs) that increase in concentration as a function of cell density. The most commonly studied AIs belong to one of the following three categories: acylated homoserine lactones, also referred to as AI-1, used by Gram-negative bacteria; peptide signals, used by Gram-positive bacteria; and AI-2, used by both Gram-negative and Gram-positive bacteria. QS can be divided into at least 4 steps: production of AIs by the bacterial cell; release of AIs, either actively or passively, into the surrounding environment; recognition of AIs by specific receptors; and leading to changes in gene regulation once they exceed a threshold concentration. The processes controlled by QS include virulence, competence, conjugation, antibiotic production, motility, sporulation, and biofilm formation.

Related pathways
- Flagellar assembly
